Organism: Pontibacter diazotrophicus. Proteins placed by automatic annotation (unreviewed entries).

Sub-pathway: sirohydrochlorin from precorrin-2
Step 1 of 1: precorrin-2 dehydrogenase (EC 1.3.1.76). Genes: DXT99_05800 (A0A3D8LFG2)
  precorrin-2 + NAD(+) = sirohydrochlorin + NADH + 2 H(+) [RHEA:15613]

Pathway: siroheme biosynthesis (porphyrin-containing compound metabolism) in Pontibacter diazotrophicus.
